A KEGG organism pathway
Organism: Candidatus Uabimicrobium helgolandensis (Prokaryotes > Bacteria > Planctomycetota > Uabimicrobium)
Derived from the reference map by orthology, which does not show that the pathway is active here.

[Genes]
UABHE_000029: 16S ribosomal RNA [K01977]
UABHE_002786: 16S ribosomal RNA [K01977]
UABHE_002792: 16S ribosomal RNA [K01977]
UABHE_005390: 16S ribosomal RNA [K01977]
UABHE_000030: 23S ribosomal RNA [K01980]
UABHE_002785: 23S ribosomal RNA [K01980]
UABHE_002791: 23S ribosomal RNA [K01980]
UABHE_005389: 23S ribosomal RNA [K01980]
UABHE_002472: 30S ribosomal protein S1 [K02945]
rpsB (UABHE_005821): (GenBank) 30S ribosomal protein S2 [K02967]
rpsC (UABHE_000453): (GenBank) 30S ribosomal protein S3 [K02982]
rpsD (UABHE_000434): (GenBank) 30S ribosomal protein S4 [K02986]
rpsE (UABHE_000442): (GenBank) 30S ribosomal protein S5 [K02988]
rpsF (UABHE_002603): (GenBank) 30S ribosomal protein S6 [K02990]
rpsG (UABHE_000461): (GenBank) 30S ribosomal protein S7 [K02992]
rpsH (UABHE_000445): (GenBank) 30S ribosomal protein S8 [K02994]
rpsI (UABHE_005297): (GenBank) 30S ribosomal protein S9 [K02996]
rpsJ (UABHE_000459): (GenBank) 30S ribosomal protein S10 [K02946]
rpsK (UABHE_000435): (GenBank) 30S ribosomal protein S11 [K02948]
rpsL (UABHE_000462): (GenBank) 30S ribosomal protein S12 [K02950]
rpsM (UABHE_000436): (GenBank) 30S ribosomal protein S13 [K02952]
UABHE_000446: type Z 30S ribosomal protein S14 [K02954]
rpsO (UABHE_005722): (GenBank) 30S ribosomal protein S15 [K02956]
rpsP (UABHE_004033): (GenBank) 30S ribosomal protein S16 [K02959]
rpsQ (UABHE_000450): (GenBank) 30S ribosomal protein S17 [K02961]
rpsR (UABHE_005494): (GenBank) 30S ribosomal protein S18 [K02963]
rpsS (UABHE_000455): (GenBank) 30S ribosomal protein S19 [K02965]
rpsT (UABHE_001895): (GenBank) 30S ribosomal protein S20 [K02968]
rpsU (UABHE_001861): (GenBank) 30S ribosomal protein S21 [K02970]
UABHE_001751: 30S ribosomal protein THX [K19033]
rplA (UABHE_000467): (GenBank) 50S ribosomal protein L1 [K02863]
rplB (UABHE_000456): (GenBank) 50S ribosomal protein L2 [K02886]
rplC (UABHE_004154): (GenBank) 50S ribosomal protein L3 [K02906]
rplD (UABHE_000458): (GenBank) 50S ribosomal protein L4 [K02926]
rplE (UABHE_000447): (GenBank) 50S ribosomal protein L5 [K02931]
rplF (UABHE_000444): (GenBank) 50S ribosomal protein L6 [K02933]
rplI (UABHE_002605): (GenBank) 50S ribosomal protein L9 [K02939]
rplJ (UABHE_000466): (GenBank) 50S ribosomal protein L10 [K02864]
rplK (UABHE_000468): (GenBank) 50S ribosomal protein L11 [K02867]
rplL (UABHE_000465): (GenBank) 50S ribosomal protein L7/L12 [K02935]
rplM (UABHE_005298): (GenBank) 50S ribosomal protein L13 [K02871]
rplN (UABHE_000449): (GenBank) 50S ribosomal protein L14 [K02874]
rplO (UABHE_000441): (GenBank) 50S ribosomal protein L15 [K02876]
rplP (UABHE_000452): (GenBank) 50S ribosomal protein L16 [K02878]
rplQ (UABHE_000432): (GenBank) 50S ribosomal protein L17 [K02879]
rplR (UABHE_000443): (GenBank) 50S ribosomal protein L18 [K02881]
rplS (UABHE_005478): (GenBank) 50S ribosomal protein L19 [K02884]
rplT (UABHE_005550): (GenBank) 50S ribosomal protein L20 [K02887]
rplU (UABHE_003143): (GenBank) 50S ribosomal protein L21 [K02888]
rplV (UABHE_000454): (GenBank) 50S ribosomal protein L22 [K02890]
rplW (UABHE_000457): (GenBank) 50S ribosomal protein L23 [K02892]
rplX (UABHE_000448): (GenBank) 50S ribosomal protein L24 [K02895]
UABHE_002601: 50S ribosomal protein L25 [K02897]
rpmA (UABHE_003144): (GenBank) 50S ribosomal protein L27 [K02899]
rpmB (UABHE_002715): (GenBank) 50S ribosomal protein L28 [K02902]
rpmC (UABHE_000451): (GenBank) 50S ribosomal protein L29 [K02904]
UABHE_001822: type B 50S ribosomal protein L31 [K02909]
rpmF (UABHE_002616): (GenBank) 50S ribosomal protein L32 [K02911]
rpmG (UABHE_000319): (GenBank) 50S ribosomal protein L33 [K02913]
UABHE_000971: 50S ribosomal protein L34 [K02914]
rpmI (UABHE_005551): (GenBank) 50S ribosomal protein L35 [K02916]
rpmJ (UABHE_000437): (GenBank) 50S ribosomal protein L36 [K02919]

This pathway is Ribosome - Candidatus Uabimicrobium helgolandensis.
KEGG pathway uhl03010
Class: Genetic Information Processing > Translation
